A KEGG organism pathway
Organism: Afipia carboxydohydrogena (Prokaryotes > Bacteria > Alphaproteobacteria > Afipia)
Derived from the reference map by orthology, which does not show that the pathway is active here.

[Reactions]
  7-Methyl-3-oxo-6-octenoyl-CoA => 5-Methylhex-4-enoyl-CoA. 7-Methyl-3-oxo-6-octenoyl-CoA + CoA <=> 5-Methylhex-4-enoyl-CoA + Acetyl-CoA (R08091, EC 2.3.1.16). Catalysed by acetyl-CoA acyltransferase: AFIC_000568.
  (2E)-5-Methylhexa-2,4-dienoyl-CoA => 3-Hydroxy-5-methylhex-4-enoyl-CoA. (2E)-5-Methylhexa-2,4-dienoyl-CoA + H2O <=> 3-Hydroxy-5-methylhex-4-enoyl-CoA (R08093, EC 4.2.1.17). Catalysed by enoyl-CoA hydratase: AFIC_002499; 3-hydroxyacyl-CoA dehydrogenase / enoyl-CoA hydratase / 3-hydroxybutyryl-CoA epimerase: AFIC_000947.
  3-Hydroxy-5-methylhex-4-enoyl-CoA => 5-Methyl-3-oxo-4-hexenoyl-CoA. 3-Hydroxy-5-methylhex-4-enoyl-CoA + NAD+ <=> 5-Methyl-3-oxo-4-hexenoyl-CoA + NADH + H+ (R08094, EC 1.1.1.35). Catalysed by 3-hydroxyacyl-CoA dehydrogenase / enoyl-CoA hydratase / 3-hydroxybutyryl-CoA epimerase: AFIC_000947.
  5-Methyl-3-oxo-4-hexenoyl-CoA => 3-Methylcrotonyl-CoA. 5-Methyl-3-oxo-4-hexenoyl-CoA + CoA <=> 3-Methylcrotonyl-CoA + Acetyl-CoA (R08095, EC 2.3.1.16). Catalysed by acetyl-CoA acyltransferase: AFIC_000568.
  cis-2-Methyl-5-isopropylhexa-2,5-dienoyl-CoA => 3-Hydroxy-2,6-dimethyl-5-methylene-heptanoyl-CoA. cis-2-Methyl-5-isopropylhexa-2,5-dienoyl-CoA + H2O <=> 3-Hydroxy-2,6-dimethyl-5-methylene-heptanoyl-CoA (R06411, EC 4.2.1.17). Catalysed by enoyl-CoA hydratase: AFIC_002499; 3-hydroxyacyl-CoA dehydrogenase / enoyl-CoA hydratase / 3-hydroxybutyryl-CoA epimerase: AFIC_000947.
  trans-2-Methyl-5-isopropylhexa-2,5-dienoyl-CoA => 3-Hydroxy-2,6-dimethyl-5-methylene-heptanoyl-CoA. trans-2-Methyl-5-isopropylhexa-2,5-dienoyl-CoA + H2O <=> 3-Hydroxy-2,6-dimethyl-5-methylene-heptanoyl-CoA (R06412, EC 4.2.1.17). Catalysed by enoyl-CoA hydratase: AFIC_002499; 3-hydroxyacyl-CoA dehydrogenase / enoyl-CoA hydratase / 3-hydroxybutyryl-CoA epimerase: AFIC_000947.
  Links (R)-(+)-Citronellal and Citronellate. (R)-(+)-Citronellal + NAD+ + H2O <=> Citronellate + NADH + H+ (R08087, EC 1.2.1.-). Catalysed by citronellol/citronellal dehydrogenase: AFIC_000231.
  Links (S)-(-)-Citronellal and Citronellate. (S)-(-)-Citronellal + NAD+ + H2O <=> Citronellate + NADH + H+ (R08096, EC 1.2.1.-). Catalysed by citronellol/citronellal dehydrogenase: AFIC_000231.
  Links beta-Citronellol and (R)-(+)-Citronellal. beta-Citronellol + NAD+ <=> (R)-(+)-Citronellal + NADH + H+ (R10125, EC 1.1.1.-). Catalysed by citronellol/citronellal dehydrogenase: AFIC_000231.
  Links (-)-Citronellol and (S)-(-)-Citronellal. (-)-Citronellol + NAD+ <=> (S)-(-)-Citronellal + NADH + H+ (R10126, EC 1.1.1.-). Catalysed by citronellol/citronellal dehydrogenase: AFIC_000231.

This pathway is Pinene, camphor and geraniol degradation - Afipia carboxydohydrogena.
KEGG pathway pcax00907
Class: Metabolism > Metabolism of terpenoids and polyketides
